Transport in Simiaoa sunii
Subsystem of 2763672.3 (emmamglass/ProbioticsAndWomensHealth), a genome-scale metabolic model of Simiaoa sunii. It holds 45 reactions.
The model file names no subsystems; reactions are grouped by the subsystem or pathway that their identifiers have in BiGG, VMH, KEGG or MetaCyc, so a group may be only a fragment of its pathway.

1. Cotransport of L-histidine and H+
   2 H+ [extracellular] + 2 L-Histidine [extracellular] <=> 2 H+ [cytosol] + 2 L-Histidine [cytosol]

2. Folate Transport (Plasma Membrane)
   Folate [extracellular] <=> Folate [cytosol]

3. Pantothenate transport via diffusion (extracellular to periplasm)
   PAN [extracellular] <=> PAN [cytosol]

4. L-proline transport via diffusion (extracellular to periplasm)
   L-Proline [extracellular] <=> L-Proline [cytosol]

5. -
   L-Glutamate [extracellular] + L-Proline [extracellular] <=> L-Glutamate [cytosol] + L-Proline [cytosol]

6. aspartate-glutamate peroxisomal shuttle
   L-Glutamate [extracellular] + L-Aspartate [extracellular] <=> L-Glutamate [cytosol] + L-Aspartate [cytosol]

7. nitrite Reductase (Menaquinole-8, periplasm)
   Nitrite [extracellular] + 3 Menaquinol 8 [extracellular] + H+ [extracellular] => 3 Menaquinone 8 [cytosol] + 2 H2O [cytosol] + NH3 [cytosol]

8. Trithionate Reductase
   Trithionate [extracellular] + Menaquinol 8 [extracellular] <=> Sulfite [cytosol] + H2S2O3 [cytosol] + Menaquinone 8 [cytosol]

9. Thiamine Transport Via Abc System, EC 7.6.2.p
   Thiamin [extracellular] + H2O [extracellular] + ATP [cytosol] => ADP [cytosol] + Phosphate [cytosol] + H+ [cytosol] + Thiamin [cytosol]

10. hco3 transport
   H2CO3 [extracellular] + H+ [extracellular] <=> H+ [cytosol] + H2CO3 [cytosol]

11. Riboflavin permease
   Riboflavin [extracellular] <=> Riboflavin [cytosol]

12. Abc-Type Manganese Permease Complex, EC 3.6.3.35, 3.A.1.15.-, 7.2.2.c
   Mn2+ [extracellular] + H2O [extracellular] + ATP [cytosol] <=> Mn2+ [cytosol] + ADP [cytosol] + Phosphate [cytosol] + H+ [cytosol]

13. inosine transport via diffusion (extracellular to periplasm)
   Inosine [extracellular] <=> Inosine [cytosol]

14. adenosine transport via diffusion (extracellular to periplasm)
   Adenosine [extracellular] <=> Adenosine [cytosol]

15. Cotransport of L-leucine and H+
   2 L-Leucine [extracellular] + 2 H+ [extracellular] <=> 2 H+ [cytosol] + 2 L-Leucine [cytosol]

16. Cotransport of L-alanine and H+
   2 L-Alanine [extracellular] + 2 H+ [extracellular] <=> 2 L-Alanine [cytosol] + 2 H+ [cytosol]

17. nitrate transport in via proton symport
   H+ [extracellular] + Nitrate [extracellular] <=> H+ [cytosol] + Nitrate [cytosol]

18. D-Glucose 1-phosphate transport via proton symport
   Glucose-1-phosphate [extracellular] + H+ [extracellular] <=> H+ [cytosol] + Glucose-1-phosphate [cytosol]

19. Glucose-1-phosphate transport via phosphate antiport
   2 Phosphate [extracellular] + Glucose-1-phosphate [extracellular] <=> 2 Phosphate [cytosol] + Glucose-1-phosphate [cytosol]

20. Chloride/Proton Antiport
   2 Cl- [extracellular] + H+ [extracellular] <=> H+ [cytosol] + 2 Cl- [cytosol]

21. L-tyrosine transport via diffusion (extracellular to periplasm)
   L-Tyrosine [extracellular] <=> L-Tyrosine [cytosol]

22. Cotransport of L-phenylalanine and H+
   2 L-Phenylalanine [extracellular] + 2 H+ [extracellular] <=> 2 L-Phenylalanine [cytosol] + 2 H+ [cytosol]

23. Nonpolar-Amino-Acid-Transporting Atpase, EC 3.6.3.22
   L-Valine [extracellular] + H2O [extracellular] + ATP [cytosol] => ADP [cytosol] + Phosphate [cytosol] + H+ [cytosol] + L-Valine [cytosol]

24. tryptophan uptake
   L-Tryptophan [extracellular] <=> L-Tryptophan [cytosol]

25. deoxycytidine transport via diffusion (extracellular to periplasm)
   Deoxycytidine [extracellular] <=> Deoxycytidine [cytosol]

26. Nicotinamide Transport
   Nicotinamide [extracellular] <=> Nicotinamide [cytosol]

27. Mg2+-Importing Atpase, EC 3.6.3.2, 7.2.2.m
   Mg [extracellular] + H2O [extracellular] + ATP [cytosol] => ADP [cytosol] + Phosphate [cytosol] + H+ [cytosol] + Mg [cytosol]

28. Rxnbwi-115367.Ce
   Co2+ [extracellular] + H2O [extracellular] + ATP [cytosol] <=> ADP [cytosol] + Phosphate [cytosol] + H+ [cytosol] + Co2+ [cytosol]

29. Phosphate-Transporting Atpase, EC 3.6.3.27, 3.A.1.7.-, 7.3.2.1
   H2O [extracellular] + Phosphate [extracellular] + ATP [cytosol] => ADP [cytosol] + 2 Phosphate [cytosol] + H+ [cytosol]

30. Vitamin B6 Transport (Plasma Membrane)
   Pyridoxol [extracellular] <=> Pyridoxol [cytosol]

31. sulfate transport via sodium symport
   Sulfate [extracellular] + 2 Na+ [extracellular] <=> Sulfate [cytosol] + 2 Na+ [cytosol]

32. Biotin ABC transporter
   BIOT [extracellular] + H2O [extracellular] + ATP [cytosol] => ADP [cytosol] + Phosphate [cytosol] + H+ [cytosol] + BIOT [cytosol]

33. Cotransport of L-methionine and H+
   2 L-Methionine [extracellular] + 2 H+ [extracellular] <=> 2 L-Methionine [cytosol] + 2 H+ [cytosol]

34. Light_rxn_1
   2 NADPH [cytosol] + O2 [cytosol] + 14 H+ [cytosol] => 2 H2O [extracellular] + 2 NADP [cytosol] + 12 H+ [extracellular]

35. Fructose transport via PEP:Pyr PTS (f6p generating)
   Phosphoenolpyruvate [cytosol] + D-Fructose [extracellular] => Pyruvate [cytosol] + D-fructose-6-phosphate [cytosol]

36. calcium efflux  via ABC system, EC 3.6.3.-, 3.6.3.8, 7.2.2.h
   H2O [extracellular] + ATP [cytosol] + Ca2+ [extracellular] <=> ADP [cytosol] + Phosphate [cytosol] + Ca2+ [cytosol] + H+ [cytosol]

37. Trans-Rxnbwi-115637.Ce.Maizeexp.Asn_Asn
   H+ [extracellular] + L-Asparagine [extracellular] <=> H+ [cytosol] + L-Asparagine [cytosol]

38. L-lysine transport via diffusion (extracellular to periplasm)
   L-Lysine [extracellular] <=> L-Lysine [cytosol]

39. glucose 1-dehydrogenase (NADP) extracellular
   NADP [cytosol] + D-Glucose [extracellular] <=> NADPH [cytosol] + H+ [cytosol] + Gluconolactone [cytosol]

40. Cotransport of L-glycine and H+
   2 Glycine [extracellular] + 2 H+ [extracellular] <=> 2 Glycine [cytosol] + 2 H+ [cytosol]

41. sodium independent glutamine/arginine exchange
   L-Arginine [extracellular] + L-Glutamine [extracellular] <=> L-Arginine [cytosol] + L-Glutamine [cytosol]

42. Cotransport of L-serine and H+
   2 L-Serine [extracellular] + 2 H+ [extracellular] <=> 2 L-Serine [cytosol] + 2 H+ [cytosol]

43. Trans-Rxnbwi-115637.Ce.Maizeexp.Thr_Thr
   H+ [extracellular] + L-Threonine [extracellular] <=> H+ [cytosol] + L-Threonine [cytosol]

44. Cotransport of L-cysteine and H+
   2 H+ [extracellular] + 2 L-Cysteine [extracellular] <=> 2 H+ [cytosol] + 2 L-Cysteine [cytosol]

45. Nonpolar-Amino-Acid-Transporting Atpase, EC 3.6.3.22
   L-Isoleucine [extracellular] + H2O [extracellular] + ATP [cytosol] => ADP [cytosol] + Phosphate [cytosol] + H+ [cytosol] + L-Isoleucine [cytosol]